One subsystem of Lelliottia_amnigena_S10_bc10_testmultiplegenomes (TheMEMOLab/SalmonMicrobialGenomeAtlas_SMGA), a genome-scale metabolic model of Lelliottia amnigena: 31 reactions and 43 genes.

reaction | equation | compartment | EC | gene rule | PMID
D-cysteine desulfhydrase | D-Cysteine + H2O => Hydrogen sulfide + Ammonium + Pyruvate | cytosol | 4.4.1.15 | Lelliottia_amnigena_S10_bc10__testmultiplegenomes.RAST.CDS.678 | -
cysteine synthase | O-Acetyl-L-serine + Hydrogen sulfide => Acetate + L-cysteine + H+ | cytosol | 2.5.1.47, 2.5.1.65 | Lelliottia_amnigena_S10_bc10__testmultiplegenomes.RAST.CDS.1282 or (Lelliottia_amnigena_S10_bc10__testmultiplegenomes.RAST.CDS.1275 or Lelliottia_amnigena_S10_bc10__testmultiplegenomes.RAST.CDS.1274 or Lelliottia_amnigena_S10_bc10__testmultiplegenomes.RAST.CDS.1276) | -
cysteine synthase (Thiosulfate) | O-Acetyl-L-serine + Reduced thioredoxin + thiosulfate(2-) <=> Acetate + L-cysteine + H+ + Sulfite + Oxidized thioredoxin | cytosol | - | Lelliottia_amnigena_S10_bc10__testmultiplegenomes.RAST.CDS.1274 or Lelliottia_amnigena_S10_bc10__testmultiplegenomes.RAST.CDS.1275 or Lelliottia_amnigena_S10_bc10__testmultiplegenomes.RAST.CDS.1276 | -
Cysteine Desulfhydrase | L-cysteine + H2O => Hydrogen sulfide + Ammonium + Pyruvate | cytosol | 4.4.1.1, 4.4.1.28, 4.4.1.8 | Lelliottia_amnigena_S10_bc10__testmultiplegenomes.RAST.CDS.4949 | -
O-succinylhomoserine lyase (H2S), irreversible | Hydrogen sulfide + O-Succinyl-L-homoserine => H+ + L-homocysteine + Succinate | cytosol | 2.5.1.-, 2.5.1.48 | Lelliottia_amnigena_S10_bc10__testmultiplegenomes.RAST.CDS.2692 | -
Cystathionine Beta-Synthase | L-homocysteine + L-serine => L-cystathionine + H2O | cytosol | 4.2.1.22 | Lelliottia_amnigena_S10_bc10__testmultiplegenomes.RAST.CDS.4951 or Lelliottia_amnigena_S10_bc10__testmultiplegenomes.RAST.CDS.4950 | -
Cystathionine G-Lyase | L-cystathionine + H2O => 2-Oxobutanoate + L-cysteine + Ammonium | cytosol | 4.4.1.1 | Lelliottia_amnigena_S10_bc10__testmultiplegenomes.RAST.CDS.4949 | -
Cysteine Transaminase | 2-Oxoglutarate + L-cysteine <=> L-glutamate + 3-mercaptopyruvate | cytosol | 2.6.1.1, 2.6.1.3 | Lelliottia_amnigena_S10_bc10__testmultiplegenomes.RAST.CDS.5369 or Lelliottia_amnigena_S10_bc10__testmultiplegenomes.RAST.CDS.3950 or Lelliottia_amnigena_S10_bc10__testmultiplegenomes.RAST.CDS.3930 or Lelliottia_amnigena_S10_bc10__testmultiplegenomes.RAST.CDS.4093 or Lelliottia_amnigena_S10_bc10__testmultiplegenomes.RAST.CDS.3465 or Lelliottia_amnigena_S10_bc10__testmultiplegenomes.RAST.CDS.4518 or Lelliottia_amnigena_S10_bc10__testmultiplegenomes.RAST.CDS.4094 or Lelliottia_amnigena_S10_bc10__testmultiplegenomes.RAST.CDS.3931 | -
2-keto-4-methylthiobutyrate transamination | 2-keto-4-methylthiobutyrate + L-glutamate => 2-Oxoglutarate + L-methionine | cytosol | 2.6.1.5, 2.6.1.57 | Lelliottia_amnigena_S10_bc10__testmultiplegenomes.RAST.CDS.4143 or Lelliottia_amnigena_S10_bc10__testmultiplegenomes.RAST.CDS.4144 | -
Methionine Adenosyltransferase | ATP + H2O + L-methionine => S-Adenosyl-L-methionine + phosphate + Diphosphate | cytosol | 2.5.1.6 | Lelliottia_amnigena_S10_bc10__testmultiplegenomes.RAST.CDS.1873 | -
Methyltransferase | 5 Methyltetrahydropteroyltri L glutamate + S-Adenosyl-L-homocysteine + H+ <=> S-Adenosyl-L-methionine + Tetrahydropteroyltri L glutamate | cytosol | - | Lelliottia_amnigena_S10_bc10__testmultiplegenomes.RAST.CDS.2601 or Lelliottia_amnigena_S10_bc10__testmultiplegenomes.RAST.CDS.171 | -
homocysteine S-methyltransferase | S-Adenosyl-L-methionine + L-homocysteine => S-Adenosyl-L-homocysteine + H+ + L-methionine | cytosol | 2.1.1, 2.1.1.10 | Lelliottia_amnigena_S10_bc10__testmultiplegenomes.RAST.CDS.3794 | -
S-adenosylhomocysteine nucleosidase reversible | S-Adenosyl-L-homocysteine + H2O <=> Adenine + S-Ribosyl-L-homocysteine | cytosol | 3.2.2.9 | Lelliottia_amnigena_S10_bc10__testmultiplegenomes.RAST.CDS.3698 | -
S-ribosylhomocysteine cleavage enzyme | S-Ribosyl-L-homocysteine => 4,5-dihydroxy-2,3-pentanedione + L-homocysteine | cytosol | 4.4.1.21 | Lelliottia_amnigena_S10_bc10__testmultiplegenomes.RAST.CDS.1641 | -
Homocysteine Methyltransferase | L-homocysteine + S-Methyl-L-methionine => H+ + 2 L-methionine | cytosol | 2.1.1.10 | Lelliottia_amnigena_S10_bc10__testmultiplegenomes.RAST.CDS.3794 | -
5-MethyltetrahydrofolateL-homocysteine S-methyltransferase | 5-Methyltetrahydrofolate + L-homocysteine <=> H+ + L-methionine + 5,6,7,8-Tetrahydrofolate | cytosol | - | Lelliottia_amnigena_S10_bc10__testmultiplegenomes.RAST.CDS.3126 | -
5 methyltetrahydropteroyltriglutamate homocysteine S methyltransferase | 5 Methyltetrahydropteroyltri L glutamate + L-homocysteine => L-methionine + Tetrahydropteroyltri L glutamate | cytosol | - | Lelliottia_amnigena_S10_bc10__testmultiplegenomes.RAST.CDS.2601 or Lelliottia_amnigena_S10_bc10__testmultiplegenomes.RAST.CDS.171 | -
O-Acetyl-L-homoserine succinate-lyase (adding cysteine) | O-Acetyl-L-homoserine + L-cysteine => Acetate + L-cystathionine + H+ | cytosol | 2.5.1.48 | Lelliottia_amnigena_S10_bc10__testmultiplegenomes.RAST.CDS.2692 | -
cystathionine b-lyase | L-cystathionine + H2O => L-homocysteine + Ammonium + Pyruvate | cytosol | 4.4.1.8 | Lelliottia_amnigena_S10_bc10__testmultiplegenomes.RAST.CDS.1981 or Lelliottia_amnigena_S10_bc10__testmultiplegenomes.RAST.CDS.1982 | -
O-succinylhomoserine lyase (L-cysteine) | L-cysteine + O-Succinyl-L-homoserine => L-cystathionine + H+ + Succinate | cytosol | 2.5.1.48 | Lelliottia_amnigena_S10_bc10__testmultiplegenomes.RAST.CDS.2692 | -
2-Hydroxy-3-keto-5-methylthiopentenyl-1-phosphate isomerase | 2-Hydroxy-3-keto-5-methylthiopentenyl-1-phosphate => 2,3-diketo-5-methylthio-1-phosphopentane | cytosol | - | Lelliottia_amnigena_S10_bc10__testmultiplegenomes.RAST.CDS.4141 | -
Acireductone Synthase (Homo Sapiens) | 2,3-diketo-5-methylthio-1-phosphopentane + H2O => 1,2-Dihydroxy-5-(Methylthio)Pent-1-En-3-One + H+ + phosphate | cytosol | - | Lelliottia_amnigena_S10_bc10__testmultiplegenomes.RAST.CDS.4141 | -
Acireductone Dixoygenase 1 (Homo Sapiens) | 1,2-Dihydroxy-5-(Methylthio)Pent-1-En-3-One + O2 => 2-keto-4-methylthiobutyrate + Formate + H+ | cytosol | - | Lelliottia_amnigena_S10_bc10__testmultiplegenomes.RAST.CDS.4140 | -
homoserine O-succinyltransferase | L-homoserine + Succinyl-CoA => CoA + O-Succinyl-L-homoserine | cytosol | 2.3.1.46 | Lelliottia_amnigena_S10_bc10__testmultiplegenomes.RAST.CDS.3119 or Lelliottia_amnigena_S10_bc10__testmultiplegenomes.RAST.CDS.3120 | -
O-succinylhomoserine lyase (elimination) | H2O + O-Succinyl-L-homoserine => 2-Oxobutanoate + H+ + Ammonium + Succinate | cytosol | - | Lelliottia_amnigena_S10_bc10__testmultiplegenomes.RAST.CDS.2692 | -
L-methionine-S-oxide reductase | L-Methionine Sulfoxide + Reduced thioredoxin => H2O + L-methionine + Oxidized thioredoxin | cytosol | 1.8.4.13, 1.8.4.14 | Lelliottia_amnigena_S10_bc10__testmultiplegenomes.RAST.CDS.3066 | -
L-methionine-R-sulfoxide reductase | L-methionine-R-sulfoxide + Reduced thioredoxin => H2O + L-methionine + Oxidized thioredoxin | cytosol | 1.8.4.14 | Lelliottia_amnigena_S10_bc10__testmultiplegenomes.RAST.CDS.544 | -
phosphoadenylyl-sulfate reductase (glutaredoxin) | glutaredoxin (reduced) + Phosphoadenosine phosphosulfate => glutaredoxin (oxidized) + 2 H+ + adenosine 3,5-bismonophosphate(4-) + Sulfite | cytosol | 1.8.4.8 | Lelliottia_amnigena_S10_bc10__testmultiplegenomes.RAST.CDS.3005 or Lelliottia_amnigena_S10_bc10__testmultiplegenomes.RAST.CDS.4683 | -
RE3009C | Phosphoadenosine phosphosulfate + Reduced thioredoxin => 2 H+ + adenosine 3,5-bismonophosphate(4-) + Sulfite + Oxidized thioredoxin | cytosol | - | Lelliottia_amnigena_S10_bc10__testmultiplegenomes.RAST.CDS.1715 or Lelliottia_amnigena_S10_bc10__testmultiplegenomes.RAST.CDS.2649 | -
serine O-acetyltransferase | Acetyl-CoA + L-serine <=> O-Acetyl-L-serine + CoA | cytosol | 2.3.1.30 | Lelliottia_amnigena_S10_bc10__testmultiplegenomes.RAST.CDS.4109 | -
L-Serine Ammonia-Lyase Ec:4.3.1.17 | L-serine => Ammonium + Pyruvate | cytosol | - | ((Lelliottia_amnigena_S10_bc10__testmultiplegenomes.RAST.CDS.509 or Lelliottia_amnigena_S10_bc10__testmultiplegenomes.RAST.CDS.1747) and (Lelliottia_amnigena_S10_bc10__testmultiplegenomes.RAST.CDS.509 or Lelliottia_amnigena_S10_bc10__testmultiplegenomes.RAST.CDS.1747)) or Lelliottia_amnigena_S10_bc10__testmultiplegenomes.RAST.CDS.2125 or Lelliottia_amnigena_S10_bc10__testmultiplegenomes.RAST.CDS.2660 | -

Genes: Lelliottia_amnigena_S10_bc10__testmultiplegenomes.RAST.CDS.2601, Lelliottia_amnigena_S10_bc10__testmultiplegenomes.RAST.CDS.171, Lelliottia_amnigena_S10_bc10__testmultiplegenomes.RAST.CDS.3698, Lelliottia_amnigena_S10_bc10__testmultiplegenomes.RAST.CDS.678, Lelliottia_amnigena_S10_bc10__testmultiplegenomes.RAST.CDS.4949, Lelliottia_amnigena_S10_bc10__testmultiplegenomes.RAST.CDS.1282, Lelliottia_amnigena_S10_bc10__testmultiplegenomes.RAST.CDS.1275, Lelliottia_amnigena_S10_bc10__testmultiplegenomes.RAST.CDS.1274, Lelliottia_amnigena_S10_bc10__testmultiplegenomes.RAST.CDS.1276, Lelliottia_amnigena_S10_bc10__testmultiplegenomes.RAST.CDS.5369, Lelliottia_amnigena_S10_bc10__testmultiplegenomes.RAST.CDS.3950, Lelliottia_amnigena_S10_bc10__testmultiplegenomes.RAST.CDS.3930, Lelliottia_amnigena_S10_bc10__testmultiplegenomes.RAST.CDS.4093, Lelliottia_amnigena_S10_bc10__testmultiplegenomes.RAST.CDS.3465, Lelliottia_amnigena_S10_bc10__testmultiplegenomes.RAST.CDS.4518, Lelliottia_amnigena_S10_bc10__testmultiplegenomes.RAST.CDS.4094, Lelliottia_amnigena_S10_bc10__testmultiplegenomes.RAST.CDS.3931, Lelliottia_amnigena_S10_bc10__testmultiplegenomes.RAST.CDS.1981, Lelliottia_amnigena_S10_bc10__testmultiplegenomes.RAST.CDS.1982, Lelliottia_amnigena_S10_bc10__testmultiplegenomes.RAST.CDS.4951, Lelliottia_amnigena_S10_bc10__testmultiplegenomes.RAST.CDS.4950, Lelliottia_amnigena_S10_bc10__testmultiplegenomes.RAST.CDS.4140, Lelliottia_amnigena_S10_bc10__testmultiplegenomes.RAST.CDS.4141, Lelliottia_amnigena_S10_bc10__testmultiplegenomes.RAST.CDS.3794, Lelliottia_amnigena_S10_bc10__testmultiplegenomes.RAST.CDS.3119, Lelliottia_amnigena_S10_bc10__testmultiplegenomes.RAST.CDS.3120, Lelliottia_amnigena_S10_bc10__testmultiplegenomes.RAST.CDS.1873, Lelliottia_amnigena_S10_bc10__testmultiplegenomes.RAST.CDS.2692, Lelliottia_amnigena_S10_bc10__testmultiplegenomes.RAST.CDS.3066, Lelliottia_amnigena_S10_bc10__testmultiplegenomes.RAST.CDS.544, Lelliottia_amnigena_S10_bc10__testmultiplegenomes.RAST.CDS.3126, Lelliottia_amnigena_S10_bc10__testmultiplegenomes.RAST.CDS.3005, Lelliottia_amnigena_S10_bc10__testmultiplegenomes.RAST.CDS.4683, Lelliottia_amnigena_S10_bc10__testmultiplegenomes.RAST.CDS.1715, Lelliottia_amnigena_S10_bc10__testmultiplegenomes.RAST.CDS.2649, Lelliottia_amnigena_S10_bc10__testmultiplegenomes.RAST.CDS.1641, Lelliottia_amnigena_S10_bc10__testmultiplegenomes.RAST.CDS.4109, Lelliottia_amnigena_S10_bc10__testmultiplegenomes.RAST.CDS.4143, Lelliottia_amnigena_S10_bc10__testmultiplegenomes.RAST.CDS.4144, Lelliottia_amnigena_S10_bc10__testmultiplegenomes.RAST.CDS.509, Lelliottia_amnigena_S10_bc10__testmultiplegenomes.RAST.CDS.1747, Lelliottia_amnigena_S10_bc10__testmultiplegenomes.RAST.CDS.2125, Lelliottia_amnigena_S10_bc10__testmultiplegenomes.RAST.CDS.2660

Subsystem: Methionine and cysteine metabolism